MapMan bin: Amino acid metabolism > shikimate group amino acid biosynthesis > shikimate pathway > 3-dehydroquinate synthase (DHQS)
Species: Cucumis sativus
Database: MapMan bin assignment (MapMan store resource 536)
Identifier: 4.5.1.2
Parent bin: Amino acid metabolism > shikimate group amino acid biosynthesis > shikimate pathway

Genes assigned to this bin (1):
- csav3_3g000670
